Organism: Candidatus Regiella insecticola LSR1. Proteins placed by automatic annotation (unreviewed entries).

Sub-pathway: isocitrate from oxaloacetate
Step 1 of 2: citrate synthase (unknown stereospecificity) (EC 2.3.3.16); citrate (Si)-synthase (EC 2.3.3.1). Genes: gltA (REG_0409, E0WR37)
  oxaloacetate + acetyl-CoA + H2O = citrate + CoA + H(+) [RHEA:16845]

Sub-pathway: succinate from succinyl-CoA (ligase route)
Step 1 of 1: succinate--CoA ligase (ADP-forming) (EC 6.2.1.5); succinate--CoA ligase (GDP-forming) (EC 6.2.1.4). Genes: sucC (REG_1499, E0WTW9), sucD (REG_1500, E0WTX0)
  succinate + ATP + CoA = succinyl-CoA + ADP + phosphate [RHEA:17661]
  GTP + succinate + CoA = succinyl-CoA + GDP + phosphate [RHEA:22120]

Sub-pathway: fumarate from succinate (eukaryal route)
Step 1 of 1: succinate dehydrogenase (EC 1.3.5.1). Genes: sdhA (REG_1685, E0WUA4)
  a quinone + succinate = fumarate + a quinol [RHEA:40523]

Not placed at a step:
Other members. Genes: sdhD (REG_1686, E0WUA5)

Pathway: tricarboxylic acid cycle (carbohydrate metabolism) in Candidatus Regiella insecticola LSR1.
